Lipoprotein biosynthesis (N-acyl transfer) in Izhakiella australiensis

Class: Protein modification. Proteins placed by automatic annotation (unreviewed entries).

Member: apolipoprotein N-acyltransferase (EC 2.3.1.269). Genes: lnt (BTJ39_17095, A0A1S8YIA7)
  N-terminal S-1,2-diacyl-sn-glyceryl-L-cysteinyl-[lipoprotein] + a glycerophospholipid = N-acyl-S-1,2-diacyl-sn-glyceryl-L-cysteinyl-[lipoprotein] + a 2-acyl-sn-glycero-3-phospholipid + H(+) [RHEA:48228]
